AGORA2 Collinsella aerofaciens ERR2230156: Histidine metabolism
Organism: Collinsella aerofaciens ERR2230156
11 reactions and 12 genes.

reaction | equation | compartment | EC | gene rule | PMID
ATPPRT: ATP phosphoribosyltransferase | ATP + 5-Phospho-alpha-D-ribose 1-diphosphate -> Diphosphate + 1-(5-Phosphoribosyl)-ATP | cytosol | 2.4.2.17 | ERR2230156.contigs.RAST.CDS.288 or (unknown gene and ERR2230156.contigs.RAST.CDS.288) | -
PRATPP: phosphoribosyl-ATP pyrophosphatase | H2O + 1-(5-Phosphoribosyl)-ATP -> H+ + Diphosphate + 1-(5-Phosphoribosyl)-AMP | cytosol | 3.6.1.31 | ERR2230156.contigs.RAST.CDS.295 and ERR2230156.contigs.RAST.CDS.296 | -
PRAMPC: phosphoribosyl-AMP cyclohydrolase | H2O + 1-(5-Phosphoribosyl)-AMP -> 1-(5-Phosphoribosyl)-5-[(5-phosphoribosylamino)methylideneamino]imidazole-4-carboxamide | cytosol | 3.5.4.19 | ERR2230156.contigs.RAST.CDS.296 and ERR2230156.contigs.RAST.CDS.295 | -
PRMICI: 1-(5-phosphoribosyl)-5-[(5-phosphoribosylamino)methylideneamino)imidazole-4-carboxamide isomerase | 1-(5-Phosphoribosyl)-5-[(5-phosphoribosylamino)methylideneamino]imidazole-4-carboxamide <-> 5-[(5-phospho-1-deoxyribulos-1-ylamino)methylideneamino]-1-(5-phosphoribosyl)imidazole-4-carboxamide | cytosol | 5.3.1.16 | ERR2230156.contigs.RAST.CDS.293 | -
IG3PS: Imidazole-glycerol-3-phosphate synthase | L-glutamine + 5-[(5-phospho-1-deoxyribulos-1-ylamino)methylideneamino]-1-(5-phosphoribosyl)imidazole-4-carboxamide -> 5-Amino-1-(5-Phospho-D-ribosyl)imidazole-4-carboxamide + D-erythro-1-(Imidazol-4-yl)glycerol 3-phosphate + L-glutamate + H+ | cytosol | 2.4.2.- | ERR2230156.contigs.RAST.CDS.292 and ERR2230156.contigs.RAST.CDS.294 | -
IGPDH: imidazoleglycerol-phosphate dehydratase | D-erythro-1-(Imidazol-4-yl)glycerol 3-phosphate -> H2O + 3-(Imidazol-4-yl)-2-oxopropyl phosphate | cytosol | 4.2.1.19 | ERR2230156.contigs.RAST.CDS.291 | -
HSTPTr: Histidinol-phosphate aminotransferase (EC 2.6.1.9) | 2-Oxoglutarate + L-Histidinol phosphate <-> L-glutamate + 3-(Imidazol-4-yl)-2-oxopropyl phosphate | cytosol | 2.6.1.9 | ERR2230156.contigs.RAST.CDS.290 and unknown gene | -
HISTP: histidinol-phosphatase | H2O + L-Histidinol phosphate -> L-Histidinol + phosphate | cytosol | 3.1.3.15 | ERR2230156.contigs.RAST.CDS.297 | -
HISTDOX: L-histidinol:NAD+ oxidoreductase | L-Histidinol + NAD+ <-> H+ + L-Histidinal + NADH | cytosol | - | ERR2230156.contigs.RAST.CDS.289 | -
HISTLOX: L-histidinal:NAD+ oxidoreductase | H2O + L-Histidinal + NAD+ -> 2 H+ + L-histidine + NADH | cytosol | - | ERR2230156.contigs.RAST.CDS.289 | -
IMACTD: Imidazole Acetaldeyde Dehydrogenase | H2O + imidazole-4-acetaldehyde + NAD+ -> 2 H+ + imidazol-4-ylacetate + NADH | cytosol | 1.2.1.3 | ERR2230156.contigs.RAST.CDS.1415 or ERR2230156.contigs.RAST.CDS.1398 | -